A KEGG organism pathway
Organism: Sporosarcina trichiuri (Prokaryotes > Bacteria > Bacilli > Sporosarcina)
Genes are placed on KEGG's reference pathway by orthology. The organism may not use every step.
Only part of this genome's gene assignments is listed here.

Reaction sequence 1:
Step 1: Pyruvate + Thiamin diphosphate => 2-(alpha-Hydroxyethyl)thiamine diphosphate. Pyruvate + Thiamin diphosphate <=> 2-(alpha-Hydroxyethyl)thiamine diphosphate + CO2 (R00014, EC 1.2.4.1). Catalysed by pyruvate dehydrogenase E1 component subunit alpha: pdhA (QWT68_07740); pyruvate dehydrogenase E1 component subunit beta: QWT68_07735.
Step 2: 2-(alpha-Hydroxyethyl)thiamine diphosphate + Enzyme N6-(lipoyl)lysine <=> [Dihydrolipoyllysine-residue acetyltransferase] S-acetyldihydrolipoyllysine + Thiamin diphosphate (R03270, EC 1.2.4.1). Catalysed by pyruvate dehydrogenase E1 component subunit alpha: pdhA; pyruvate dehydrogenase E1 component subunit beta: QWT68_07735.
Step 3: [Dihydrolipoyllysine-residue acetyltransferase] S-acetyldihydrolipoyllysine => Acetyl-CoA + Enzyme N6-(dihydrolipoyl)lysine. Acetyl-CoA + Enzyme N6-(dihydrolipoyl)lysine <=> CoA + [Dihydrolipoyllysine-residue acetyltransferase] S-acetyldihydrolipoyllysine (R02569, EC 2.3.1.12). Catalysed by pyruvate dehydrogenase E2 component (dihydrolipoyllysine-residue acetyltransferase): QWT68_07730.
  Alternative to steps 1-3: Pyruvate => Acetyl-CoA. Pyruvate + CoA + NAD+ <=> Acetyl-CoA + CO2 + NADH + H+ (R00209, EC 1.2.1.104). Catalysed by pyruvate dehydrogenase E1 component subunit alpha: pdhA; pyruvate dehydrogenase E1 component subunit beta: QWT68_07735; dihydrolipoyl dehydrogenase: lpdA (QWT68_05390), lpdA (QWT68_07725); pyruvate dehydrogenase E2 component (dihydrolipoyllysine-residue acetyltransferase): QWT68_07730.
Step 4: Enzyme N6-(dihydrolipoyl)lysine <=> Enzyme N6-(lipoyl)lysine. Enzyme N6-(dihydrolipoyl)lysine + NAD+ <=> Enzyme N6-(lipoyl)lysine + NADH + H+ (R07618, EC 1.8.1.4). Catalysed by dihydrolipoyl dehydrogenase: lpdA.

Reaction sequence 2 (genes listed for only part of it):
Step 1: Octanoyl-[acp] => [Glycine cleavage system H]-N6-octanoyl-L-lysine. Octanoyl-[acp] + Glycine cleavage system H <=> [Glycine cleavage system H]-N6-octanoyl-L-lysine + Acyl-carrier protein (R12428, EC 2.3.1.181). Catalysed by lipoyl(octanoyl) transferase: QWT68_05555.
Step 2: [Glycine cleavage system H]-N6-octanoyl-L-lysine => Dihydrolipoylprotein. [Glycine cleavage system H]-N6-octanoyl-L-lysine + [Fe-S] cluster scaffold protein carrying a [4Fe-4S]2+ cluster + 2 S-Adenosyl-L-methionine + 2 Reduced [2Fe-2S] ferredoxin + 8 H+ <=> Dihydrolipoylprotein + [Fe-S] cluster scaffold protein + 2 Hydrogen sulfide + 4 Fe2+ + 2 L-Methionine + 2 5'-Deoxyadenosine + 2 Oxidized [2Fe-2S] ferredoxin (R12424, EC 2.8.1.8). Catalysed by lipoyl synthase: lipA (QWT68_01910).
Step 3: Dihydrolipoylprotein => Enzyme N6-(dihydrolipoyl)lysine. Reaction R12432.

Reaction sequence 3:
Step 1: Glycine + Lipoylprotein <=> [Protein]-S8-aminomethyldihydrolipoyllysine + CO2 (R03425, EC 1.4.4.2). Catalysed by glycine cleavage system P protein (glycine dehydrogenase) subunit 1: gcvPA (QWT68_05570).
Step 2: [Protein]-S8-aminomethyldihydrolipoyllysine + Tetrahydrofolate <=> Dihydrolipoylprotein + 5,10-Methylenetetrahydrofolate + Ammonia (R04125, EC 2.1.2.10). Catalysed by glycine cleavage system T protein (aminomethyltransferase): gcvT (QWT68_05575).
Step 3: Dihydrolipoylprotein <=> Lipoylprotein. Dihydrolipoylprotein + NAD+ <=> Lipoylprotein + NADH + H+ (R03815, EC 1.8.1.4). Catalysed by dihydrolipoyl dehydrogenase: lpdA.
Step 4: From the substrate of step 2: Glycine + Tetrahydrofolate => Ammonia + 5,10-Methylenetetrahydrofolate. Glycine + Tetrahydrofolate + NAD+ <=> 5,10-Methylenetetrahydrofolate + Ammonia + CO2 + NADH + H+ (R01221, EC 1.4.1.27). Catalysed by glycine cleavage system P protein (glycine dehydrogenase) subunit 1: gcvPA; dihydrolipoyl dehydrogenase: lpdA; glycine cleavage system T protein (aminomethyltransferase): gcvT; glycine cleavage system H protein: gcvH (QWT68_01800).

Further reactions:
  [Lipoyl-carrier protein E2]-N6-octanoyl-L-lysine => Enzyme N6-(dihydrolipoyl)lysine. [Lipoyl-carrier protein E2]-N6-octanoyl-L-lysine + [Fe-S] cluster scaffold protein carrying a [4Fe-4S]2+ cluster + 2 S-Adenosyl-L-methionine + 2 Reduced [2Fe-2S] ferredoxin + 8 H+ <=> Enzyme N6-(dihydrolipoyl)lysine + [Fe-S] cluster scaffold protein + 2 Hydrogen sulfide + 4 Fe2+ + 2 L-Methionine + 2 5'-Deoxyadenosine + 2 Oxidized [2Fe-2S] ferredoxin (R12423, EC 2.8.1.8). Catalysed by lipoyl synthase: lipA.
  [Dihydrolipoyllysine-residue succinyltransferase] S-glutaryldihydrolipoyllysine => Enzyme N6-(dihydrolipoyl)lysine + Glutaryl-CoA. Glutaryl-CoA + Enzyme N6-(dihydrolipoyl)lysine <=> CoA + [Dihydrolipoyllysine-residue succinyltransferase] S-glutaryldihydrolipoyllysine (R02571, EC 2.3.1.61). Catalysed by 2-oxoglutarate dehydrogenase E2 component (dihydrolipoamide succinyltransferase): odhB (QWT68_04470).
  [Dihydrolipoyllysine-residue succinyltransferase] S-succinyldihydrolipoyllysine => Succinyl-CoA + Enzyme N6-(dihydrolipoyl)lysine. Succinyl-CoA + Enzyme N6-(dihydrolipoyl)lysine <=> CoA + [Dihydrolipoyllysine-residue succinyltransferase] S-succinyldihydrolipoyllysine (R02570, EC 2.3.1.61). Catalysed by 2-oxoglutarate dehydrogenase E2 component (dihydrolipoamide succinyltransferase): odhB.

The pathway described above: Lipoic acid metabolism - Sporosarcina trichiuri
KEGG pathway strb00785
Class: Metabolism > Metabolism of cofactors and vitamins

Modules complete in this genome:
  Pyruvate oxidation, pyruvate => acetyl-CoA (M00307)
  Lipoic acid biosynthesis, animals and bacteria, octanoyl-ACP => dihydrolipoyl-H => dihydrolipoyl-E2 (M00883)
